Mycobacterium liflandii ASM001

Carbohydrate-active enzymes of this genome, by CAZy family (locus or protein name [GenBank protein]).
Taxonomy ID: 261524
Lineage: cellular organisms; Bacteria; Bacillati; Actinomycetota; Actinomycetes; Mycobacteriales; Mycobacteriaceae; Mycobacterium; Mycobacterium ulcerans group
Glycoside Hydrolases (GH) in 31 proteins; GlycosylTransferases (GT) in 41 proteins; Carbohydrate Esterases (CE) in 16 proteins; Carbohydrate-Binding Modules (CBM) in 5 proteins

GH3
  CKW46_04860 [ULL09176.1]
GH5
  CKW46_10540 [ULL10001.1]
GH6
  CKW46_02810 [ULL08891.1]
GH13
  CKW46_22745 [ULL11717.1]
  CKW46_21845 [ULL11602.1]
  CKW46_03920 (TreS) [ULL12522.1]
  CKW46_18030 (TreY) [ULL11068.1]
GH15
  CKW46_21425 [ULL11535.1]
GH16
  CKW46_15275 [ULL10684.1]
  CKW46_05210 [ULL09232.1]
GH29
  CKW46_14990 [ULL10639.1]
GH38
  CKW46_07760 [ULL09595.1]
GH57
  CKW46_11230 [ULL10099.1]
GH64
  CKW46_13425 [ULL10426.1]
GH65
  CKW46_08615 [ULL09727.1]
  CKW46_18555 (OtsB) [ULL11145.1]
GH76
  CKW46_05660 [ULL09292.1]
GH77
  CKW46_14025 (MalQ) [ULL12718.1]
GH178
  CKW46_16370 [ULL10833.1]
GH183
  CKW46_13610 [ULL10451.1]
  CKW46_01055 [ULL08648.1]
GHnc
  CKW46_24990 [ULL12029.1]
  CKW46_24895 [ULL12016.1]
  CKW46_22210 [ULL11652.1]
  CKW46_14610 [ULL10592.1]
  CKW46_16405 [ULL10840.1]
  CKW46_25905 [ULL12163.1]
  CKW46_16200 [ULL10811.1]
  CKW46_23495 [ULL11833.1]
GT1
  CKW46_18160 [ULL11087.1]
  CKW46_03020 [ULL08920.1]
  CKW46_12770 [ULL10328.1]
GT2
  CKW46_00340 [ULL08544.1]
  CKW46_06850 [ULL09457.1]
  CKW46_01785 [ULL08736.1]
  CKW46_18240 [ULL12812.1]
  CKW46_07970 (MftF) [ULL12602.1]
  CKW46_18170 [ULL11089.1]
  CKW46_00560 [ULL08581.1]
  CKW46_01655 [ULL08720.1]
  CKW46_18285 [ULL11106.1]
  CKW46_09340 [ULL09835.1]
GT4
  CKW46_23565 [ULL11846.1]
  CKW46_06490 (MshA) [ULL12573.1]
  CKW46_16360 [ULL10831.1]
  CKW46_11225 [ULL10098.1]
  CKW46_25165 [ULL12056.1]
  CKW46_19050 [ULL12830.1]
  CKW46_13830 (fragment) [ULL10480.1]
  CKW46_06940 [ULL09475.1]
  CKW46_17105 [ULL10942.1]
GT20
  CKW46_27605 [ULL12402.1]
GT28
  CKW46_18855 (MurG) [ULL11183.1]
GT35
  CKW46_13515 [ULL12708.1]
  CKW46_22740 [ULL12892.1]
GT39
  CKW46_25045 [ULL12939.1]
GT51
  CKW46_00800 [ULL08615.1]
  CKW46_02690 [ULL08874.1]
GT53
  CKW46_01700 [ULL08727.1]
  CKW46_01705 [ULL08728.1]
  CKW46_01695 [ULL08726.1]
GT81
  CKW46_23585 [ULL11850.1]
GT83
  CKW46_17690 [ULL12796.1]
GT85
  CKW46_01690 [ULL08725.1]
GT87
  CKW46_23915 (PimE) [ULL11890.1]
  CKW46_19015 [ULL11205.1]
GT89
  CKW46_01770 [ULL12478.1]
GT119
  CKW46_18860 (FtsW) [ULL11184.1]
  CKW46_02465 [ULL08839.1]
GTnc
  CKW46_13165 [ULL10390.1]
CE1
  CKW46_03935 [ULL09047.1]
  CKW46_14635 [ULL10594.1]
  CKW46_01765 [ULL12477.1]
  CKW46_25385 [ULL12949.1]
  CKW46_01760 [ULL12476.1]
CE4
  CKW46_09010 [ULL09782.1]
  CKW46_24465 [ULL11956.1]
CE5
  CKW46_08360 [ULL09689.1]
  CKW46_21930 [ULL11614.1]
  CKW46_16310 [ULL10822.1]
  CKW46_15310 (fragment) [ULL10689.1]
  CKW46_08365 [ULL09690.1]
  CKW46_17795 [ULL11037.1]
CE9
  CKW46_08890 (NagA) [ULL09763.1]
CE14
  CKW46_23875 (MshB) [ULL11886.1]
  CKW46_24530 (McA) [ULL11966.1]
CBM2
  CKW46_16210 [ULL12761.1]
CBM13
  CKW46_22375 (fragment) [ULL11665.1]
CBM48+GH13
  CKW46_18035 (TreZ) [ULL11069.1]
  CKW46_18025 (GlgX) [ULL11067.1]
CBM50
  CKW46_21695 [ULL11579.1]